Amino acids and related molecules in Vibrio navarrensis ATCC 51183
Subsystem of EMBL GEMs Vibrio navarrensis ATCC 51183, a genome-scale metabolic model of Vibrio navarrensis ATCC 51183. It holds 6 reactions and 2 genes.
The model file names no subsystems; reactions are grouped by the subsystem or pathway that their identifiers have in BiGG, VMH, KEGG or MetaCyc, so a group may be only a fragment of its pathway.

1. Arginase, EC 3.5.3.1
   L-Arginine + H2O => Urea + L Ornithine  (cytosol)
   Genes: WP_052079216.1

2. Ornithine carbamoyltransferase, EC 2.1.3.3
   Carbamoyl phosphate + L Ornithine <=> L-Citrulline + H+ + Phosphate  (cytosol)

3. L methionine R oxide reductase  trdrd
   Reduced thioredoxin + L methionine R oxide => H2O + L-Methionine + Oxidized thioredoxin  (cytosol)
   Genes: msrB [WP_039428327_1]

4. L methionine R oxide  H2O2
   Hydrogen peroxide + L-Methionine => H2O + L methionine R oxide  (cytosol)
   Genes: msrB [WP_039428327_1]

5. L methionine S oxide reductase  H2O2
   Hydrogen peroxide + L-Methionine => H2O + L Methionine S oxide  (cytosol)
   Genes: msrB [WP_039428327_1]

6. L methionine S oxide reductase  trdrd, EC 1.8.4.13, 1.8.4.14
   Reduced thioredoxin + L Methionine S oxide => H2O + L-Methionine + Oxidized thioredoxin  (cytosol)
   Genes: msrB [WP_039428327_1]